A KEGG organism pathway
Organism: Ramlibacter tataouinensis (Prokaryotes > Bacteria > Betaproteobacteria > Ramlibacter)
The steps and any description are KEGG's general ones. This genome's genes are matched to them by orthology.

## Reaction sequence 1
1) D-Glucose 1-phosphate => dTDP-glucose. dTTP + D-Glucose 1-phosphate <=> Diphosphate + dTDP-glucose (R02328, EC 2.7.7.24). Catalysed by glucose-1-phosphate thymidylyltransferase: rmlA1 (Rta_08700).
2) dTDP-glucose => dTDP-4-oxo-6-deoxy-D-glucose. dTDP-glucose <=> dTDP-4-oxo-6-deoxy-D-glucose + H2O (R06513, EC 4.2.1.46). Catalysed by dTDP-glucose 4,6-dehydratase: rfbB (Rta_08680).
3) dTDP-4-oxo-6-deoxy-D-glucose <=> dTDP-4-dehydro-beta-L-rhamnose (R06514, EC 5.1.3.13). Catalysed by dTDP-4-dehydrorhamnose 3,5-epimerase: rfbC (Rta_08710), rfbC (Rta_24840).
4) dTDP-4-dehydro-beta-L-rhamnose => dTDP-L-rhamnose. dTDP-L-rhamnose + NADP+ <=> dTDP-4-dehydro-beta-L-rhamnose + NADPH + H+ (R02777, EC 1.1.1.133). Catalysed by dTDP-4-dehydrorhamnose reductase: rfbD (Rta_08690).

## Further reactions
  dTDP-6-deoxy-beta-L-talose <=> dTDP-L-rhamnose (R10279, EC 5.1.3.25). Catalysed by dTDP-L-rhamnose 4-epimerase: Rta_16040.

## Compounds on the reference map, across all species
D-Glucose 1-phosphate; dTDP-4-dehydro-beta-L-rhamnose; dTDP-glucose; dTDP-6-deoxy-beta-L-talose; dTDP-L-rhamnose; dTDP-4-amino-4,6-dideoxy-D-glucose; dTDP-D-glucuronate; dTDP-3,4-dioxo-2,6-dideoxy-D-glucose; dTDP-D-fucose; dTDP-4-dimethylamino-4,6-dideoxy-5-C-methyl-D-allose; dTDP-4-oxo-5-C-methyl-L-rhamnose; dTDP-4-amino-4,6-dideoxy-5-C-methyl-D-allose; dTDP-4-oxo-6-deoxy-D-glucose; dTDP-3-oxo-6-deoxy-D-glucose; dTDP-3-oxo-4,6-dideoxy-D-glucose; dTDP-3-amino-3,4,6-trideoxy-D-glucose; dTDP-D-desosamine; dTDP-6-deoxy-D-allose; dTDP-3-methyl-4-oxo-2,6-dideoxy-L-allose; dTDP-L-mycarose; Maltol; dTDP-L-megosamine; dTDP-L-olivose; dTDP-L-oleandrose; dTDP-4-oxo-2,6-dideoxy-D-glucose; dTDP-3-amino-3,6-dideoxy-D-glucose; dTDP-4-oxo-6-deoxy-D-allose; dTDP-4-oxo-2,6-dideoxy-L-mannose; dTDP-4-oxo-2,6-dideoxy-D-allose; dTDP-D-mycaminose; dTDP-3-amino-2,3,6-trideoxy-4-keto-D-glucose; dTDP-5-dimethyl-L-lyxose; dTDP-3-oxo-2,6-dideoxy-D-glucose; dTDP-2,6-dideoxy-D-kanosamine; dTDP-D-angolosamine; dTDP-4-oxo-2,3,6-trideoxy-D-glucose; dTDP-4-amino-2,3,4,6-tetradeoxy-D-glucose; dTDP-D-forosamine; dTDP-3-methyl-4-oxo-2,6-dideoxy-D-glucose; dTDP-3-amino-3,6-dideoxy-alpha-D-galactopyranose; dTDP-3-dimethylamino-3,6-dideoxy-alpha-D-galactopyranose; dTDP-3-dehydro-6-deoxy-alpha-D-galactopyranose; dTDP-3-acetamido-3,6-dideoxy-alpha-D-galactopyranose; dTDP-alpha-D-fucofuranose; dTDP-3-O-methyl-4-oxo-2,6-dideoxy-L-mannose; dTDP-3-N,N-dimethylamino-2,3,6-trideoxy-4-keto-D-glucose; dTDP-3-N,N-dimethylamino-4-oxo-2,3,6-trideoxy-L-allose; dTDP-4-hydroxyamino-4,6-dideoxy-alpha-D-glucose; dTDP-4-deoxy-4-thio-alpha-D-digitoxose; dTDP-3-O-methyl-beta-L-rhamnose; dTDP-4-oxo-alpha-D-xylose; dTDP-4-oxo-2-deoxy-alpha-D-pentos-2-ene; dTDP-4-oxo-2-deoxy-beta-L-xylose; dTDP-4-amino-2,4-dideoxy-beta-L-xylose; dTDP-4-methylamino-2,4-dideoxy-beta-L-xylose; dTDP-4-ethylamino-3-O-methyl-2,4-dideoxy-L-threo-pentopyranose; dTDP-3-methyl-4-oxo-alpha-D-ribopyranose; dTDP-madurosamine

This pathway is Polyketide sugar unit biosynthesis - Ramlibacter tataouinensis.
KEGG pathway rta00523
Class: Metabolism > Metabolism of terpenoids and polyketides

## Modules complete in this genome
  dTDP-L-Rha biosynthesis, Glc-1P => dTDP-L-Rha (M00793)

## Related pathways
  Novobiocin biosynthesis; Amino sugar and nucleotide sugar metabolism; Streptomycin biosynthesis
